Organism: Ruminococcus albus 7 DSM 20455, genome GCF_000179635.2 (Clostridia); 10 of 11 orthologous groups of one pathway present.

- PrsA, Phosphoribosylpyrophosphate synthetase (COG0462; EC 2.7.6.1): RUMAL_RS09060 (WP_013498445.1, 384 aa), RUMAL_RS13380 (WP_013499234.1, 272 aa)
  D-ribose 5-phosphate + ATP = 5-phospho-alpha-D-ribose 1-diphosphate + AMP + H(+)
- HisG, ATP phosphoribosyltransferase (COG0040; EC 2.4.2.17): RUMAL_RS10730 (WP_013498764.1, 210 aa)
  1-(5-phospho-beta-D-ribosyl)-ATP + diphosphate = 5-phospho-alpha-D-ribose 1-diphosphate + ATP
- HisI2, Phosphoribosyl-ATP pyrophosphohydrolase (COG0140; EC 3.6.1.31): RUMAL_RS10670 (WP_013498752.1, 112 aa)
  1-(5-phospho-beta-D-ribosyl)-ATP + H2O = 1-(5-phospho-beta-D-ribosyl)-5'-AMP + diphosphate + H(+)
- HisI1, Phosphoribosyl-AMP cyclohydrolase (COG0139; EC 3.5.4.19): RUMAL_RS10675 (WP_013498753.1, 119 aa)
  1-(5-phospho-beta-D-ribosyl)-5'-AMP + H2O = 1-(5-phospho-beta-D-ribosyl)-5-[(5-phospho-beta-D-ribosylamino)methylideneamino]imidazole-4-carboxamide
- HisA, Phosphoribosylformimino-5-aminoimidazole carboxamide ribonucleotide (ProFAR) isomerase (COG0106; EC 5.3.1.16): RUMAL_RS15780 (WP_013499682.1, 257 aa)
  1-(5-phospho-beta-D-ribosyl)-5-[(5-phospho-beta-D-ribosylamino)methylideneamino]imidazole-4-carboxamide = 5-[(5-phospho-1-deoxy-D-ribulos-1-ylimino)methylamino]-1-(5-phospho-beta-D-ribosyl)imidazole-4-carboxamide
- HisF, Imidazole glycerol-phosphate, synthase subunit (COG0107; EC 4.3.2.10): RUMAL_RS10695 (WP_013498757.1, 251 aa)
  5-[(5-phospho-1-deoxy-D-ribulos-1-ylimino)methylamino]-1-(5-phospho-beta-D-ribosyl)imidazole-4-carboxamide + L-glutamine = D-erythro-1-(imidazol-4-yl)glycerol 3-phosphate + 5-amino-1-(5-phospho-beta-D-ribosyl)imidazole-4-carboxamide + L-glutamate + H(+)
- HisH, Imidazole glycerol-phosphate synthase, glutamine amidotransferase subunit (COG0118; EC 4.3.2.10): RUMAL_RS10710 (WP_013498760.1, 201 aa)
  5-[(5-phospho-1-deoxy-D-ribulos-1-ylimino)methylamino]-1-(5-phospho-beta-D-ribosyl)imidazole-4-carboxamide + L-glutamine = D-erythro-1-(imidazol-4-yl)glycerol 3-phosphate + 5-amino-1-(5-phospho-beta-D-ribosyl)imidazole-4-carboxamide + L-glutamate + H(+)
- HisB2, Imidazole glycerol-phosphate dehydratase (COG0131; EC 4.2.1.19): RUMAL_RS10715 (WP_013498761.1, 192 aa)
  D-erythro-1-(imidazol-4-yl)glycerol 3-phosphate = 3-(imidazol-4-yl)-2-oxopropyl phosphate + H2O
- HIS2, Histidinol phosphatase, PHP family (COG1387; EC 3.1.3.15): RUMAL_RS08435 (WP_013498321.1, 282 aa)
  L-histidinol phosphate + H2O = L-histidinol + phosphate
- HisD, Histidinol dehydrogenase (COG0141; EC 1.1.1.23): RUMAL_RS10725 (WP_028504293.1, 428 aa)
  L-histidinol + 2 NAD(+) + H2O = L-histidine + 2 NADH + 3 H(+)
Not found in this genome: HisB1/GmhB (COG0241)

Pathway or system: Histidine biosynthesis.
